Root structure development

Organism: Phaseolus vulgaris
Source: Plant Reactome R-PVU-9640032; GO: root development (GO:0048364)

Inferred computationally, by protein orthology, from the curated rice pathway; names of forms and residue numbers follow that pathway's proteins.

Parent pathway: Vegetative structure development
Sub-pathways:
- Development of root hair
- Primary root development
- Crown root development
- Lateral root development
- Root elongation

Genes (sub-pathways included) (53): CHR4, DGL1, FAS1, GATB, GNA1, IAA16, LBD15, LOC137806528, LOC137807202, LOC137807302, LOC137808726, LOC137808759, LOC137810141, LOC137811274, LOC137811373, LOC137811496, LOC137811557, LOC137814261, LOC137814698, LOC137815042, LOC137816664, LOC137818152, LOC137818248, LOC137819577, LOC137819691, LOC137820244, LOC137820500, LOC137821326, LOC137824023, LOC137824560, LOC137826387, LOC137826809, LOC137826920, LOC137827134, LOC137827702, LOC137829644, LOC137829778, LOC137831920, LOC137832547, LOC137835786, LOC137835912, LOC137838198, MPK10, MPK3, ORC3, OST1, PHAVU_001G206000g, PHAVU_002G174900g, PHAVU_003G213800g, PHAVU_006G0049001g, ROC7, SFH12, SNRK2.3